One subsystem of EMBL GEMs Streptomyces albus subsp albus NRRL B 1811, a genome-scale metabolic model of Streptomyces albus subsp albus NRRL B 1811: 29 reactions and 17 genes.
The model file names no subsystems; reactions are grouped by the subsystem or pathway that their identifiers have in BiGG, VMH, KEGG or MetaCyc, so a group may be only a fragment of its pathway.

1. Cadmium (+2) transport in via permease (no H+)
   Cadmium [periplasm] -> Cadmium [cytosol]

2. Chloride transport out via proton antiport (2:1) (periplasm)
   H+ [cytosol] + 2 Chloride [periplasm] -> 2 Chloride [cytosol] + H+ [periplasm]

3. Cobalt (Co+2) ABC transporter (periplasm)
   ATP [cytosol] + Co2+ [cytosol] + H2O [cytosol] -> ADP [cytosol] + H+ [cytosol] + Phosphate [cytosol] + Co2+ [periplasm]
   Genes: WP_030405921.1

4. Cuprous Oxidase (Cu+1), EC 1.16.3
   4 Cu+ + 4 H+ + O2 -> 4 Cu2+ + 2 H2O  (periplasm)
   Genes: WP_016468306.1

5. Glycosyl transferase
   Enterochelin + UDPglucose -> H+ + UDP + Enterobactin monoglycosylated  (cytosol)
   Genes: NR995_RS29945 [WP_016467306_1]

6. Glycosyl transferase
   UDPglucose + Enterobactin monoglycosylated -> H+ + UDP + Salmochelin-S4  (cytosol)
   Genes: NR995_RS29945 [WP_016467306_1]

7. FMNH2-dependent monooxygenase, EC 1.14.14.5
   Reduced FMN + Isethionic acid + O2 -> FMN + Glycolaldehyde + H+ + H2O + Sulfite  (cytosol)
   Genes: NR995_RS06400 [WP_016470536_1]

8. FMNH2-dependent monooxygenase (methanesulfonate), EC 1.14.14.5
   Reduced FMN + Methanesulfonate + O2 -> Formaldehyde + FMN + H+ + H2O + Sulfite  (cytosol)
   Genes: NR995_RS06400 [WP_016470536_1]

9. FMNH2-dependent monooxygenase (ethanesulfonate)
   Ethanesulfonate + Reduced FMN + O2 -> Acetaldehyde + FMN + H+ + H2O + Sulfite  (cytosol)
   Genes: NR995_RS06400 [WP_016470536_1]

10. FMNH2-dependent monooxygenase (butanesulfonate), EC 1.14.14.5
   Butanesulfonate + Reduced FMN + O2 -> Butanal + FMN + H+ + H2O + Sulfite  (cytosol)
   Genes: NR995_RS06400 [WP_016470536_1]

11. FMNH2-dependent monooxygenase (sulfoacetate)
   Reduced FMN + O2 + Sulfoacetate -> FMN + Glyoxylate + H+ + H2O + Sulfite  (cytosol)
   Genes: NR995_RS06400 [WP_016470536_1]

12. Iron (II) transport via ABC system (periplasm)
   ATP [cytosol] + H2O [cytosol] + Fe2+ [periplasm] -> ADP [cytosol] + Fe2+ [cytosol] + H+ [cytosol] + Phosphate [cytosol]
   Genes: WP_016472149.1

13. Enterochelin transport (secretion periplasm)
   Enterochelin [periplasm] + H+ [periplasm] -> H+ [cytosol] + Enterochelin [extracellular space]
   Genes: WP_031176000.1

14. Ferroxidase, EC 1.16.3.1
   4 Fe2+ + 4 H+ + O2 -> 4 Fe3+ + 2 H2O  (periplasm)
   Genes: WP_016468306.1

15. Magnesium (Mg+2) ABC transporter (ubtake, periplasm), EC 3.6.3.2
   ATP [cytosol] + H2O [cytosol] + Magnesium [periplasm] -> ADP [cytosol] + H+ [cytosol] + Magnesium [cytosol] + Phosphate [cytosol]
   Genes: WP_016467970.1 or WP_078565609.1

16. Molybdate transport via ABC system (periplasm), EC 3.6.3.29
   ATP [cytosol] + H2O [cytosol] + Molybdate [periplasm] -> ADP [cytosol] + H+ [cytosol] + Molybdate [cytosol] + Phosphate [cytosol]
   Genes: NR995_RS04110 [WP_031176272_1] and WP_051719249.1

17. Sodium proton antiporter (H:NA is 2) (periplasm)
   Sodium [cytosol] + 2 H+ [periplasm] -> 2 H+ [cytosol] + Sodium [periplasm]
   Genes: nhaA [WP_016469074_1] or nhaA [WP_031175382_1]

18. Sodium transport out via proton antiport (cytoplasm to periplasm)
   Sodium [cytosol] + H+ [periplasm] -> H+ [cytosol] + Sodium [periplasm]
   Genes: NR995_RS30230 [WP_016467249_1] or WP_031176409.1

19. Ammonia reversible transport (periplasm)
   Ammonium [periplasm] <-> Ammonium [cytosol]
   Genes: none (spontaneous)

20. Nitrate transport in via nitrite antiport (periplasm)
   Nitrite [cytosol] + Nitrate [periplasm] -> Nitrate [cytosol] + Nitrite [periplasm]

21. O2 transport via diffusion (periplasm)
   O2 [periplasm] <-> O2 [cytosol]
   Genes: none (spontaneous)

22. Phosphate reversible transport via symport (periplasm)
   H+ [periplasm] + Phosphate [periplasm] <-> H+ [cytosol] + Phosphate [cytosol]
   Genes: WP_031175998.1

23. Salmochelin S4 transport secretion periplasm
   H+ [periplasm] + Salmochelin-S4 [periplasm] -> H+ [cytosol] + Salmochelin-S4 [extracellular space]

24. Sulfate transport via ABC system (periplasm), EC 3.6.3.25
   ATP [cytosol] + H2O [cytosol] + Sulfate [periplasm] -> ADP [cytosol] + H+ [cytosol] + Phosphate [cytosol] + Sulfate [cytosol]
   Genes: NR995_RS04110 [WP_031176272_1] and WP_051719249.1

25. Thiosulfate transport via ABC system (periplasm), EC 3.6.3.25
   ATP [cytosol] + H2O [cytosol] + Thiosulfate [periplasm] -> ADP [cytosol] + H+ [cytosol] + Phosphate [cytosol] + Thiosulfate [cytosol]
   Genes: NR995_RS04110 [WP_031176272_1] and WP_051719249.1

26. Potassium transport in via proton symport (periplasm)
   H+ [periplasm] + Potassium [periplasm] -> H+ [cytosol] + Potassium [cytosol]
   Genes: WP_016472008.1 or NR995_RS07530 [WP_030408794_1] or WP_041968847.1

27. Potassium transport out via proton antiport (periplasm)
   Potassium [cytosol] + H+ [periplasm] -> H+ [cytosol] + Potassium [periplasm]
   Genes: NR995_RS30230 [WP_016467249_1] or WP_016472008.1

28. Nickle (Ni+2) ABC transporter (periplasm), EC 3.6.3.24
   ATP [cytosol] + H2O [cytosol] + Nickel [cytosol] -> ADP [cytosol] + H+ [cytosol] + Phosphate [cytosol] + Nickel [periplasm]

29. Nickel transport via ABC system (uptake, periplasm), EC 3.6.3.24
   ATP [cytosol] + H2O [cytosol] + Nickel [periplasm] -> ADP [cytosol] + H+ [cytosol] + Nickel [cytosol] + Phosphate [cytosol]
   Genes: WP_078565609.1

Genes: WP_030405921.1, WP_016468306.1, NR995_RS29945, NR995_RS06400, WP_016472149.1, WP_031176000.1, WP_016472008.1, NR995_RS07530, WP_041968847.1, NR995_RS30230, WP_016467970.1, WP_078565609.1, NR995_RS04110, WP_051719249.1, nhaA, WP_031176409.1, WP_031175998.1

Subsystem: Inorganic Ion Transport and Metabolism